Organism: Mycobacterium lehmannii. Proteins placed by automatic annotation (unreviewed entries).

Sub-pathway: NH(3) and pyruvate from L-alanine
Step 1 of 1: alanine dehydrogenase (EC 1.4.1.1). Genes: AU192_24220 (A0A117JLE6)
  L-alanine + NAD(+) + H2O = pyruvate + NH4(+) + NADH + H(+) [RHEA:18405]

Pathway: L-alanine degradation via dehydrogenase pathway (amino-acid degradation) in Mycobacterium lehmannii.
